Organism: Streptomyces vietnamensis. Proteins placed by automatic annotation (unreviewed entries).

Sub-pathway: UDP-N-acetyl-alpha-D-glucosamine from N-acetyl-alpha-D-glucosamine 1-phosphate
Step 1 of 1: UDP-N-acetylglucosamine diphosphorylase (EC 2.7.7.23); glucosamine-1-phosphate N-acetyltransferase (EC 2.3.1.157). Genes: glmU (SVTN_15440, A0A0B5HU61)
  N-acetyl-alpha-D-glucosamine 1-phosphate + UTP + H(+) = UDP-N-acetyl-alpha-D-glucosamine + diphosphate [RHEA:13509]
  alpha-D-glucosamine 1-phosphate + acetyl-CoA = N-acetyl-alpha-D-glucosamine 1-phosphate + CoA + H(+) [RHEA:13725]

Pathway: UDP-N-acetyl-alpha-D-glucosamine biosynthesis (nucleotide-sugar biosynthesis) in Streptomyces vietnamensis.
